One subsystem of AGORA2 Klebsiella pneumoniae ERR2221116, a genome-scale metabolic model of Klebsiella pneumoniae ERR2221116, version 2.01: 11 reactions and 16 genes.
Reactions are grouped by the subsystem they have in other AGORA2 strains.

1. Alanine glyoxylate aminotransferase (irreversible), EC 2.6.1.44
   L-alanine + glyoxylate => Glycine + Pyruvate  (cytoplasm)
   Genes: ERR2221116.contigs.RAST.CDS.3602 and ERR2221116.contigs.RAST.CDS.3602

2. Alanine Racemase, EC 5.1.1.1
   L-alanine <=> D-alanine  (cytoplasm)
   Genes: ERR2221116.contigs.RAST.CDS.885 or ERR2221116.contigs.RAST.CDS.2897

3. D-alanine--D-alanine ligase (EC 6.3.2.4)
   2 D-alanine + ATP => ADP + D-Alanyl-D-alanine + proton + hydrogenphosphate  (cytoplasm)

4. D-Amino acid dehydrogenase, EC 1.4.99.1
   D-alanine + Flavin adenine dinucleotide oxidized + Water => Flavin adenine dinucleotide reduced + Ammonium + Pyruvate  (cytoplasm)
   Genes: ERR2221116.contigs.RAST.CDS.4620 or ERR2221116.contigs.RAST.CDS.884

5. Argininosuccinate Lyase, EC 4.3.2.1
   N(omega)-(L-Arginino)succinate <=> L-arginine + Fumarate  (cytoplasm)
   Genes: ERR2221116.contigs.RAST.CDS.414

6. Argininosuccinate Synthase, EC 6.3.4.5
   L-aspartate + ATP + L-citrulline => AMP + N(omega)-(L-Arginino)succinate + proton + Diphosphate  (cytoplasm)
   Genes: ERR2221116.contigs.RAST.CDS.4457

7. Asparagine Synthase (Glutamine-Hydrolysing), EC 6.3.5.4
   L-aspartate + ATP + L-glutamine + Water => AMP + L-asparagine + L-glutamate + proton + Diphosphate  (cytoplasm)
   Genes: ERR2221116.contigs.RAST.CDS.2645

8. L-Asparagine Amidohydrolase / Cyanoamino Acid Metabolism / Nitrogen Metabolism Ec:3.5.1.1 Ec:3.5.1.38
   L-asparagine + Water => L-aspartate + Ammonium  (cytoplasm)
   Genes: ERR2221116.contigs.RAST.CDS.2389

9. asparagine synthetase, EC 6.3.1.1
   L-aspartate + ATP + Ammonium => AMP + L-asparagine + proton + Diphosphate  (cytoplasm)
   Genes: ERR2221116.contigs.RAST.CDS.537

10. L-aspartase, EC 4.3.1.1
   L-aspartate => Fumarate + Ammonium  (cytoplasm)
   Genes: ERR2221116.contigs.RAST.CDS.4765

11. Aspartate Transaminase, EC 2.6.1.1
   2-Oxoglutarate + L-aspartate <=> L-glutamate + Oxaloacetate  (cytoplasm)
   Genes: ERR2221116.contigs.RAST.CDS.1282 or ERR2221116.contigs.RAST.CDS.2766 or ERR2221116.contigs.RAST.CDS.2119 or ERR2221116.contigs.RAST.CDS.657 or ERR2221116.contigs.RAST.CDS.2767

Subsystem: Alanine and aspartate metabolism